Cellular respiration > tricarboxylic acid cycle > aconitase
Punica granatum, MapMan bin assignment (PLAZA 5.0)

Identifier: 2.3.2
Parent bin: Cellular respiration > tricarboxylic acid cycle

Genes assigned to this bin (2):
- PGR042G3406
- PGR119G0960
